# Fructose and mannose metabolism - Pseudoduganella plicata
KEGG pathway mpli00051
Organism: Pseudoduganella plicata (Prokaryotes > Bacteria > Betaproteobacteria > Pseudoduganella)
Genes are placed on KEGG's reference pathway by orthology. The organism may not use every step.
Class: Metabolism > Carbohydrate metabolism

GDP-Man biosynthesis, Fru-6P => GDP-Man (module M01000, complete in this genome):
1. D-Fructose 6-phosphate <=> D-Mannose 6-phosphate. D-Mannose 6-phosphate <=> D-Fructose 6-phosphate (R00772, EC 5.3.1.8). Catalysed by mannose-1-phosphate guanylyltransferase / mannose-6-phosphate isomerase: E1742_23475.
2. D-Mannose 6-phosphate <=> D-Mannose 1-phosphate (R01818, EC 5.4.2.8). Catalysed by phosphomannomutase / phosphoglucomutase: E1742_12050.
3. D-Mannose 1-phosphate => GDP-mannose. GTP + D-Mannose 1-phosphate <=> Diphosphate + GDP-mannose (R00885, EC 2.7.7.13). Catalysed by mannose-1-phosphate guanylyltransferase: E1742_23470; mannose-1-phosphate guanylyltransferase / mannose-6-phosphate isomerase: E1742_23475.

GDP-6-deoxy-Tal biosynthesis, GDP-Man => GDP-6-deoxy-Tal (module M01019, complete in this genome):
1. GDP-mannose => GDP-4-dehydro-6-deoxy-D-mannose. GDP-mannose <=> GDP-4-dehydro-6-deoxy-D-mannose + H2O (R00888, EC 4.2.1.47). Catalysed by GDPmannose 4,6-dehydratase: gmd (E1742_13170).
2. GDP-4-dehydro-6-deoxy-D-mannose => GDP-6-deoxy-D-talose. GDP-6-deoxy-D-talose + NAD+ <=> GDP-4-dehydro-6-deoxy-D-mannose + NADH + H+ (R03396, EC 1.1.1.135). Catalysed by GDP-6-deoxy-D-talose 4-dehydrogenase: E1742_13165. Alternatively: GDP-6-deoxy-D-talose + NADP+ <=> GDP-4-dehydro-6-deoxy-D-mannose + NADPH + H+ (R03398, EC 1.1.1.135). Catalysed by GDP-6-deoxy-D-talose 4-dehydrogenase: E1742_13165.

Further reactions:
  D-Fructose => D-Fructose 6-phosphate. ATP + D-Fructose <=> ADP + D-Fructose 6-phosphate (R00760, EC 2.7.1.4). Catalysed by fructokinase: E1742_07745, E1742_14355.
  D-Fructose 6-phosphate => D-Fructose 1,6-bisphosphate. ATP + D-Fructose 6-phosphate <=> ADP + D-Fructose 1,6-bisphosphate (R00756, EC 2.7.1.11). Catalysed by ATP-dependent phosphofructokinase / diphosphate-dependent phosphofructokinase: E1742_13525.
  D-Fructose 1,6-bisphosphate => D-Fructose 6-phosphate. D-Fructose 1,6-bisphosphate + H2O <=> D-Fructose 6-phosphate + Orthophosphate (R00762, EC 3.1.3.11). Catalysed by fructose-1,6-bisphosphatase I: E1742_11045.
  D-Fructose 6-phosphate <=> D-Fructose 1,6-bisphosphate. Diphosphate + D-Fructose 6-phosphate <=> Orthophosphate + D-Fructose 1,6-bisphosphate (R00764, EC 2.7.1.90). Catalysed by ATP-dependent phosphofructokinase / diphosphate-dependent phosphofructokinase: E1742_13525.
  D-Fructose 1,6-bisphosphate <=> D-Glyceraldehyde 3-phosphate. D-Fructose 1,6-bisphosphate <=> Glycerone phosphate + D-Glyceraldehyde 3-phosphate (R01068, EC 4.1.2.13). Catalysed by fructose-bisphosphate aldolase, class II: E1742_13350.
  D-Glyceraldehyde 3-phosphate <=> Glycerone phosphate (R01015, EC 5.3.1.1). Catalysed by triosephosphate isomerase (TIM): E1742_07665.
  D-Fructose 1-phosphate <=> Glycerone phosphate + D-Glyceraldehyde (R02568, EC 4.1.2.13). Catalysed by fructose-bisphosphate aldolase, class II: E1742_13350.
  D-Mannose => D-Mannose 6-phosphate. Protein N(pi)-phospho-L-histidine + D-Mannose <=> Protein histidine + D-Mannose 6-phosphate (R02630, EC 2.7.1.191). Catalysed by mannose PTS system EIIA component: E1742_19990.
  GDP-mannose => GDP-D-mannuronate. GDP-mannose + H2O + 2 NAD+ <=> GDP-D-mannuronate + 2 NADH + 2 H+ (R00880, EC 1.1.1.132). Catalysed by GDP-mannose 6-dehydrogenase: E1742_23455.
  1,4-beta-D-Mannan => D-Mannose. 1,4-beta-D-Mannan + (n-1) H2O <=> n D-Mannose (R01332, EC 3.2.1.78). Catalysed by mannan endo-1,4-beta-mannosidase: E1742_04355; mannan endo-1,4-beta-mannosidase: E1742_07725.
  L-Rhamnose <=> L-Rhamnulose (R02437, EC 5.3.1.14). Catalysed by L-rhamnose isomerase / sugar isomerase: rhaI (E1742_22110).
  L-Rhamnofuranose => L-Rhamnono-1,4-lactone. L-Rhamnofuranose + NAD+ <=> L-Rhamnono-1,4-lactone + NADH + H+ (R03942, EC 1.1.1.173). Catalysed by L-rhamnose 1-dehydrogenase: E1742_17255.
  2,4-Diketo-3-deoxy-L-fuconate => (S)-Lactate. 2,4-Diketo-3-deoxy-L-fuconate + H2O <=> (S)-Lactate + Pyruvate (R10691, EC 3.7.1.26). Catalysed by 2,4-didehydro-3-deoxy-L-rhamnonate hydrolase: E1742_12795.
  L-Fuculose => L-Fuculose 1-phosphate. ATP + L-Fuculose <=> ADP + L-Fuculose 1-phosphate (R03241, EC 2.7.1.51). Catalysed by L-fuculokinase: E1742_22075.
  L-Rhamnose => L-Rhamnono-1,4-lactone. L-Rhamnose + NADP+ <=> L-Rhamnono-1,4-lactone + NADPH + H+ (R10788, EC 1.1.1.377, 1.1.1.378). Catalysed by L-rhamnose 1-dehydrogenase: E1742_17255.
  L-Rhamnose => L-Rhamnono-1,4-lactone. L-Rhamnose + NAD+ <=> L-Rhamnono-1,4-lactone + NADH + H+ (R10995, EC 1.1.1.378). Catalysed by L-rhamnose 1-dehydrogenase: E1742_17255.

Modules complete in this genome:
  GDP-Man biosynthesis, Fru-6P => GDP-Man (M01000)
  GDP-6-deoxy-Tal biosynthesis, GDP-Man => GDP-6-deoxy-Tal (M01019)
